Organism: Deferribacter autotrophicus. Proteins placed by automatic annotation (unreviewed entries).

Sub-pathway: L-valine from pyruvate
Step 1 of 4: acetolactate synthase (EC 2.2.1.6). Genes: ilvB (FHQ18_06295, A0A5A8F1L8), ilvN (FHQ18_06300, A0A5A8F395)
  2 pyruvate + H(+) = (2S)-2-acetolactate + CO2 [RHEA:25249]
Step 2 of 4: ketol-acid reductoisomerase (NADP(+)) (EC 1.1.1.86); ketol-acid reductoisomerase [NAD(P)(+)] (EC 1.1.1.383). Genes: ilvC (FHQ18_06305, A0A5A8F224)
  (2R)-2,3-dihydroxy-3-methylbutanoate + NADP(+) = (2S)-2-acetolactate + NADPH + H(+) [RHEA:22068]
  (2R,3R)-2,3-dihydroxy-3-methylpentanoate + NADP(+) = (S)-2-ethyl-2-hydroxy-3-oxobutanoate + NADPH + H(+) [RHEA:13493]
Step 3 of 4: dihydroxy-acid dehydratase (EC 4.2.1.9). Genes: ilvD (FHQ18_06290, A0A5A8F3P8)
  (2R,3R)-2,3-dihydroxy-3-methylpentanoate = (S)-3-methyl-2-oxopentanoate + H2O [RHEA:27694]
  (2R)-2,3-dihydroxy-3-methylbutanoate = 3-methyl-2-oxobutanoate + H2O [RHEA:24809]
Step 4 of 4: branched-chain-amino-acid transaminase (EC 2.6.1.42). Genes: ilvE (FHQ18_08200, A0A5A8F2M1)
  L-isoleucine + 2-oxoglutarate = (S)-3-methyl-2-oxopentanoate + L-glutamate [RHEA:24801]
  L-leucine + 2-oxoglutarate = 4-methyl-2-oxopentanoate + L-glutamate [RHEA:18321]
  L-valine + 2-oxoglutarate = 3-methyl-2-oxobutanoate + L-glutamate [RHEA:24813]

Pathway: L-valine biosynthesis (amino-acid biosynthesis) in Deferribacter autotrophicus.
